Pathway: Atrazine degradation - Enterobacter cloacae ECNIH5
KEGG pathway ecli00791
Organism: Enterobacter cloacae ECNIH5 (Prokaryotes > Bacteria > Enterobacteria > Enterobacter)
Projected from a reference pathway through KEGG orthologs, so not all of it need apply to this organism.
Class: Metabolism > Xenobiotics biodegradation and metabolism

[Reactions]
- Urea => CO2. Urea + H2O <=> CO2 + 2 Ammonia (R00131, EC 3.5.1.5). Catalysed by urease subunit alpha: ureC (ECNIH5_18690), ureC (ECNIH5_22490); urease subunit beta: ureB (ECNIH5_18685); urease subunit gamma: ureA (ECNIH5_18680); urease subunit gamma/beta: ECNIH5_22815.
- Urea-1-carboxylate => CO2. Urea-1-carboxylate + H2O <=> 2 CO2 + 2 Ammonia (R00005, EC 3.5.1.54). Catalysed by allophanate hydrolase: ECNIH5_22675.
- Urea => HCO3-. Urea + 2 H2O <=> HCO3- + 2 Ammonia (R13420, EC 3.5.1.5). Catalysed by urease subunit alpha: ureC; urease subunit beta: ureB; urease subunit gamma: ureA; urease subunit gamma/beta: ECNIH5_22815.
- Biuret => Urea-1-carboxylate. Biuret + H2O <=> Urea-1-carboxylate + Ammonia (R05563, EC 3.5.1.84). Catalysed by biuret amidohydrolase: ECNIH5_22650.
- Triuret + H2O <=> 1-Carboxybiuret + Ammonia (R13636, EC 3.5.2.-). Catalysed by triuret hydrolase: ECNIH5_22640.
